A KEGG organism pathway
Organism: Pectobacterium peruviense (Prokaryotes > Bacteria > Enterobacteria > Pectobacterium)
Derived from the reference map by orthology, which does not show that the pathway is active here.

[Reaction sequence 1]
Step 1: Sulfate <=> Adenylyl sulfate. ATP + Sulfate <=> Diphosphate + Adenylyl sulfate (R00529, EC 2.7.7.4). Catalysed by sulfate adenylyltransferase subunit 1: cysN (DUT67_04510); sulfate adenylyltransferase subunit 2: cysD (DUT67_04505).
Step 2: Adenylyl sulfate => 3'-Phosphoadenylyl sulfate. ATP + Adenylyl sulfate <=> ADP + 3'-Phosphoadenylyl sulfate (R00509, EC 2.7.1.25). Catalysed by adenylylsulfate kinase: cysC (DUT67_04515).
Step 3: 3'-Phosphoadenylyl sulfate => Sulfite. Thioredoxin + 3'-Phosphoadenylyl sulfate <=> Thioredoxin disulfide + Sulfite + Adenosine 3',5'-bisphosphate (R02021, EC 1.8.4.8). Catalysed by phosphoadenosine phosphosulfate reductase: DUT67_04495.
Step 4: Sulfite <=> Hydrogen sulfide. Hydrogen sulfide + 3 NADP+ + 3 H2O <=> Sulfite + 3 NADPH + 3 H+ (R00858, EC 1.8.1.2). Catalysed by sulfite reductase (NADPH) flavoprotein alpha-component: cysJ (DUT67_04485); sulfite reductase (NADPH) hemoprotein beta-component: cysI (DUT67_04490).

[Reaction sequence 2]
Step 1: L-Serine => O-Acetyl-L-serine. L-Serine + Acetyl-CoA <=> O-Acetyl-L-serine + CoA (R00586, EC 2.3.1.30). Catalysed by serine O-acetyltransferase: cysE (DUT67_21140).
Step 2: O-Acetyl-L-serine + Hydrogen sulfide => L-Cysteine. O-Acetyl-L-serine + Hydrogen sulfide <=> L-Cysteine + Acetate (R00897, EC 2.5.1.47). Catalysed by cysteine synthase: DUT67_16490, cysK (DUT67_17870).

[Further reactions]
3'-Phosphoadenylyl sulfate => Adenylyl sulfate. 3'-Phosphoadenylyl sulfate + H2O <=> Adenylyl sulfate + Orthophosphate (R00508, EC 3.1.3.7). Catalysed by 3'(2'), 5'-bisphosphate nucleotidase: cysQ (DUT67_04210).
O-Succinyl-L-homoserine + Hydrogen sulfide => Succinate + L-Homocysteine. O-Succinyl-L-homoserine + Hydrogen sulfide <=> L-Homocysteine + Succinate (R01288, EC 2.5.1.48). Catalysed by cystathionine gamma-synthase: metB (DUT67_01085).
Thiosulfate => Sulfite. Thiosulfate + Cyanide ion <=> Sulfite + Thiocyanate (R01931, EC 2.8.1.1). Catalysed by thiosulfate/3-mercaptopyruvate sulfurtransferase: sseA (DUT67_06335); thiosulfate sulfurtransferase: glpE (DUT67_01735).
L-Homoserine => O-Succinyl-L-homoserine. Succinyl-CoA + L-Homoserine <=> CoA + O-Succinyl-L-homoserine (R01777, EC 2.3.1.46). Catalysed by homoserine O-acetyltransferase/O-succinyltransferase: DUT67_19925; homoserine O-succinyltransferase/O-acetyltransferase: metA (DUT67_02505).
Alkanesulfonate => Sulfite. Alkanesulfonate + Reduced FMN + Oxygen <=> Aldehyde + FMN + Sulfite + H2O (R07210, EC 1.14.14.5). Catalysed by alkanesulfonate monooxygenase: ssuD (DUT67_00145).
Methanesulfonic acid => Sulfite. Methanesulfonic acid + Reduced FMN + Oxygen <=> FMN + Sulfite + H2O + Formaldehyde (R10206, EC 1.14.14.34, 1.14.14.5). Catalysed by alkanesulfonate monooxygenase: ssuD.

[Other genes on the map]
DUT67_17925: sulfate ABC transporter substrate-binding protein [K02048]
DUT67_05930: sulfate ABC transporter substrate-binding protein [K23163]
cysT (DUT67_05935): (GenBank) sulfate ABC transporter permease subunit CysT [K02046]
cysT (DUT67_17920): (GenBank) sulfate/thiosulfate ABC transporter permease CysT [K02046]
cysW (DUT67_05940): (GenBank) sulfate ABC transporter permease subunit CysW [K02047]
cysW (DUT67_17915): (GenBank) sulfate/thiosulfate ABC transporter permease CysW [K02047]
DUT67_05945: sulfate ABC transporter ATP-binding protein [K02045; EC 7.3.2.3]
DUT67_14340: glycine betaine ABC transporter substrate-binding protein [K15551]
DUT67_14335: ABC transporter permease [K15552]
DUT67_00150: sulfonate ABC transporter substrate-binding protein [K15553]
DUT67_00925: ABC transporter substrate-binding protein [K15553]
DUT67_14180: ABC transporter substrate-binding protein [K15553]
DUT67_14350: ABC transporter substrate-binding protein [K15553]
ssuC (DUT67_00140): (GenBank) aliphatic sulfonate ABC transporter permease SsuC [K15554]
DUT67_00945: ABC transporter permease [K15554]
DUT67_14185: ABC transporter permease [K15554]
DUT67_14360: ABC transporter permease [K15554]
ssuB (DUT67_00135): (GenBank) aliphatic sulfonates ABC transporter ATP-binding protein [K15555; EC 7.6.2.14]
DUT67_00950: ABC transporter ATP-binding protein [K15555; EC 7.6.2.14]
DUT67_14190: ABC transporter ATP-binding protein [K15555; EC 7.6.2.14]
DUT67_14330: ABC transporter ATP-binding protein [K15555; EC 7.6.2.14]
DUT67_14355: ABC transporter ATP-binding protein [K15555; EC 7.6.2.14]

Name of this pathway: Sulfur metabolism - Pectobacterium peruviense
KEGG pathway ppeu00920
Class: Metabolism > Energy metabolism

[Modules complete in this genome]
Cysteine biosynthesis, serine => cysteine (M00021)
Assimilatory sulfate reduction, sulfate => H2S (M00176)
